Inorganic Ion Transport and Metabolism in Luteipulveratus mongoliensis MN07 A0370
Subsystem of EMBL GEMs Luteipulveratus mongoliensis MN07 A0370, a genome-scale metabolic model of Luteipulveratus mongoliensis MN07 A0370. It holds 32 reactions and 19 genes.
The model file names no subsystems; reactions are grouped by the subsystem or pathway that their identifiers have in BiGG, VMH, KEGG or MetaCyc, so a group may be only a fragment of its pathway.

1. Arsenate reductase, EC 1.20.4.1
   Arsenate + 2 Reduced glutathione => Arsenite + Oxidized glutathione + H2O  (cytosol)
   Genes: WP_052597203.1

2. Calcium (Ca+2) transport out via proton antiport (periplasm)
   Calcium [cytosol] + H+ [periplasm] => H+ [cytosol] + Calcium [periplasm]
   Genes: WP_052590592.1

3. Chloride transport out via proton antiport (2:1) (periplasm)
   H+ [cytosol] + 2 Chloride [periplasm] => 2 Chloride [cytosol] + H+ [periplasm]

4. Cobalt (Co+2) ABC transporter (periplasm)
   ATP [cytosol] + Co2+ [cytosol] + H2O [cytosol] => ADP [cytosol] + H+ [cytosol] + Phosphate [cytosol] + Co2+ [periplasm]
   Genes: WP_052589192.1

5. Cuprous Oxidase (Cu+1), EC 1.16.3
   4 Cu+ + 4 H+ + O2 => 4 Cu2+ + 2 H2O  (periplasm)
   Genes: WP_052591693.1

6. Copper (Cu+2) ABC transporter (periplasm), EC 3.6.3.4
   ATP [cytosol] + Cu2+ [cytosol] + H2O [cytosol] => ADP [cytosol] + H+ [cytosol] + Phosphate [cytosol] + Cu2+ [periplasm]
   Genes: WP_052589192.1

7. Glycosyl transferase
   Enterochelin + UDPglucose => H+ + UDP + Enterobactin monoglycosylated  (cytosol)
   Genes: WP_052590902.1

8. Glycosyl transferase
   UDPglucose + Enterobactin monoglycosylated => H+ + UDP + Salmochelin-S4  (cytosol)
   Genes: WP_052590902.1

9. FMNH2-dependent monooxygenase, EC 1.14.14.5
   Reduced FMN + Isethionic acid + O2 => FMN + Glycolaldehyde + H+ + H2O + Sulfite  (cytosol)
   Genes: WP_052591075.1

10. FMNH2-dependent monooxygenase (methanesulfonate), EC 1.14.14.5
   Reduced FMN + Methanesulfonate + O2 => Formaldehyde + FMN + H+ + H2O + Sulfite  (cytosol)
   Genes: WP_052591075.1

11. FMNH2-dependent monooxygenase (ethanesulfonate)
   Ethanesulfonate + Reduced FMN + O2 => Acetaldehyde + FMN + H+ + H2O + Sulfite  (cytosol)
   Genes: WP_052591075.1

12. Iron (II) transport via ABC system (periplasm)
   ATP [cytosol] + H2O [cytosol] + Fe2+ [periplasm] => ADP [cytosol] + Fe2+ [cytosol] + H+ [cytosol] + Phosphate [cytosol]
   Genes: WP_052594375.1

13. Iron (II) transport in via proton symport (periplasm)
   Fe2+ [periplasm] + H+ [periplasm] => Fe2+ [cytosol] + H+ [cytosol]
   Genes: WP_083449902.1

14. Enterochelin transport (secretion periplasm)
   Enterochelin [periplasm] + H+ [periplasm] => H+ [cytosol] + Enterochelin [extracellular space]

15. Ferroxidase, EC 1.16.3.1
   4 Fe2+ + 4 H+ + O2 => 4 Fe3+ + 2 H2O  (periplasm)
   Genes: WP_052591693.1

16. Molybdate transport via ABC system (periplasm), EC 3.6.3.29
   ATP [cytosol] + H2O [cytosol] + Molybdate [periplasm] => ADP [cytosol] + H+ [cytosol] + Molybdate [cytosol] + Phosphate [cytosol]

17. Sodium proton antiporter (H:NA is 2) (periplasm)
   Sodium [cytosol] + 2 H+ [periplasm] => 2 H+ [cytosol] + Sodium [periplasm]
   Genes: WP_052595594.1

18. Sodium transport out via proton antiport (cytoplasm to periplasm)
   Sodium [cytosol] + H+ [periplasm] => H+ [cytosol] + Sodium [periplasm]
   Genes: WP_052589610.1 or WP_052596727.1

19. Ammonia reversible transport (periplasm)
   Ammonium [periplasm] <=> Ammonium [cytosol]
   Genes: none (spontaneous)

20. Nitrite transport in via proton symport, reversible (periplasm)
   H+ [periplasm] + Nitrite [periplasm] <=> H+ [cytosol] + Nitrite [cytosol]

21. O2 transport via diffusion (periplasm)
   O2 [periplasm] <=> O2 [cytosol]
   Genes: none (spontaneous)

22. Phosphate reversible transport via symport (periplasm)
   H+ [periplasm] + Phosphate [periplasm] <=> H+ [cytosol] + Phosphate [cytosol]
   Genes: WP_052593261.1

23. Salmochelin S4 transport secretion periplasm
   H+ [periplasm] + Salmochelin-S4 [periplasm] => H+ [cytosol] + Salmochelin-S4 [extracellular space]

24. Sulfate transport in via proton symport (periplasm to cytoplasm)
   H+ [periplasm] + Sulfate [periplasm] => H+ [cytosol] + Sulfate [cytosol]

25. Cadmium (Cd+2) ABC transporter (periplasm), EC 3.6.3.46
   ATP [cytosol] + Cadmium [cytosol] + H2O [cytosol] => ADP [cytosol] + H+ [cytosol] + Phosphate [cytosol] + Cadmium [periplasm]
   Genes: WP_052589192.1

26. Cadmium (+2) transport in via permease (no H+)
   Cadmium [periplasm] => Cadmium [cytosol]

27. Potassium transport in via proton symport (periplasm)
   H+ [periplasm] + Potassium [periplasm] => H+ [cytosol] + Potassium [cytosol]
   Genes: WP_052589403.1 or WP_052593155.1 or WP_083449994.1 or WP_083450457.1

28. Potassium transport out via proton antiport (periplasm)
   Potassium [cytosol] + H+ [periplasm] => H+ [cytosol] + Potassium [periplasm]
   Genes: WP_052589610.1

29. Nickle (Ni+2) ABC transporter (periplasm), EC 3.6.3.24
   ATP [cytosol] + H2O [cytosol] + Nickel [cytosol] => ADP [cytosol] + H+ [cytosol] + Phosphate [cytosol] + Nickel [periplasm]
   Genes: WP_052589192.1

30. Nickel transport via ABC system (uptake, periplasm), EC 3.6.3.24
   ATP [cytosol] + H2O [cytosol] + Nickel [periplasm] => ADP [cytosol] + H+ [cytosol] + Nickel [cytosol] + Phosphate [cytosol]
   Genes: WP_052595906.1 and WP_052595907.1 and WP_052597520.1

31. Zinc (Zn+2) ABC transporter, efflux (periplasm), EC 3.6.3.5
   ATP [cytosol] + H2O [cytosol] + Zinc [cytosol] => ADP [cytosol] + H+ [cytosol] + Phosphate [cytosol] + Zinc [periplasm]
   Genes: WP_052589192.1

32. Zinc transport in via permease (no H+)
   Zinc [periplasm] => Zinc [cytosol]

Genes: WP_052597203.1, WP_052590592.1, WP_052589192.1, WP_052591693.1, WP_052590902.1, WP_052591075.1, WP_052594375.1, WP_083449902.1, WP_052589403.1, WP_052593155.1, WP_083449994.1, WP_083450457.1, WP_052589610.1, WP_052595594.1, WP_052596727.1, WP_052595906.1, WP_052595907.1, WP_052597520.1, WP_052593261.1